Retinol metabolism in Brucella canis (strain ATCC 23365 / NCTC 10854)
Subsystem of Path2Models BMID000000140797, a genome-scale metabolic model of Brucella canis (strain ATCC 23365 / NCTC 10854). It holds 3 reactions and 6 genes.
The model assigns no subsystems; reactions are grouped by the KEGG pathway of their KEGG reaction, so a group may be only a fragment of its pathway. Arrows are two-way because the pipeline did not curate directions.

reaction | equation | compartment | EC | gene rule | PMID
retinol:NAD+ oxidoreductase | H(+) + NADH(2-) + retinal <=> all-trans-retinol + NAD(+) | intracellular | 1.1.1.1, 1.1.1.105 | BCAN_RS00615 [BCAN_A0133] or adhP [BCAN_A0207] or BCAN_RS03935 [BCAN_A0865] or BCAN_RS04925 [BCAN_A1076] or BCAN_RS11955 [BCAN_B0404] | -
retinol: NADP+ oxidoreductase | H(+) + retinal + NADPH <=> all-trans-retinol + NADP(+) | intracellular | 1.1.1.-, 1.1.1.105, 1.1.1.300 | BCAN_RS00615 [BCAN_A0133] or adhP [BCAN_A0207] or BCAN_RS03935 [BCAN_A0865] or BCAN_RS04925 [BCAN_A1076] or BCAN_RS11955 [BCAN_B0404] | -
retinyl-palmitate palmitohydrolase | H2O + all-trans-retinyl palmitate <=> H(+) + palmitate + all-trans-retinol | intracellular | 3.1.1.-, 3.1.1.1, 3.1.1.13, 3.1.1.21, 3.1.1.3, 3.1.1.64 | MetaCyc_GJ7I_1302_MONOMER | -

Genes: BCAN_RS00615, adhP, BCAN_RS03935, BCAN_RS04925, BCAN_RS11955, MetaCyc_GJ7I_1302_MONOMER